Organism: Spongiibacter nanhainus. Proteins placed by automatic annotation (unreviewed entries).

Member: long-chain-acyl-CoA dehydrogenase (EC 1.3.8.8); medium-chain acyl-CoA dehydrogenase (EC 1.3.8.7). Genes: I6N98_17705 (A0A7T4R0F9)
  a long-chain 2,3-saturated fatty acyl-CoA + oxidized [electron-transfer flavoprotein] + H(+) = a long-chain (2E)-enoyl-CoA + reduced [electron-transfer flavoprotein] [RHEA:17721]
  a medium-chain 2,3-saturated fatty acyl-CoA + oxidized [electron-transfer flavoprotein] + H(+) = a medium-chain (2E)-enoyl-CoA + reduced [electron-transfer flavoprotein] [RHEA:14477]
Member: 3-hydroxyacyl-CoA dehydrogenase (EC 1.1.1.35). Genes: I6N98_11120 (A0A7T4QY36), I6N98_13305 (A0A7T4QZ20), I6N98_16420 (A0A7T4QZY3), fadB (I6N98_08660, A0A7T4R483), I6N98_13915 (A0A7T4UPC4)
  a (3S)-3-hydroxyacyl-CoA + NAD(+) = a 3-oxoacyl-CoA + NADH + H(+) [RHEA:22432]
Other members. Genes: I6N98_07185 (A0A7T4R3K4)

Pathway: fatty acid beta-oxidation (lipid metabolism) in Spongiibacter nanhainus.
